Protoporphyrin-IX biosynthesis in Microbispora catharanthi

Class: Porphyrin-containing compound metabolism. Proteins placed by automatic annotation (unreviewed entries).

Sub-pathway: 5-aminolevulinate from L-glutamyl-tRNA(Glu)
Step 1 of 2: glutamyl-tRNA reductase (EC 1.2.1.70). Genes: hemA (FH610_010330, A0A5N6C044)
  (S)-4-amino-5-oxopentanoate + tRNA(Glu) + NADP(+) = L-glutamyl-tRNA(Glu) + NADPH + H(+) [RHEA:12344]
Step 2 of 2: glutamate-1-semialdehyde 2,1-aminomutase (EC 5.4.3.8). Genes: hemL (FH610_010355, A0A5N6C0Z8)
  (S)-4-amino-5-oxopentanoate = 5-aminolevulinate [RHEA:14265]

Sub-pathway: coproporphyrinogen-III from 5-aminolevulinate
Step 1 of 4: porphobilinogen synthase (EC 4.2.1.24). Genes: hemB (FH610_010345, A0A5N6C0A1)
  2 5-aminolevulinate = porphobilinogen + 2 H2O + H(+) [RHEA:24064]
Step 4 of 4: uroporphyrinogen decarboxylase (EC 4.1.1.37). Genes: hemE (FH610_013480, A0A5N6BWR2)
  uroporphyrinogen III + 4 H(+) = coproporphyrinogen III + 4 CO2 [RHEA:19865]
